A KEGG organism pathway
Organism: Alnus glutinosa (common alder) (Eukaryotes > Plants > Eudicots > Birch family)
Genes are placed on KEGG's reference pathway by orthology. The organism may not use every step.

Reactions
- Delta1-Piperideine-2-carboxylate => L-Pipecolate. L-Pipecolate + NAD+ <=> Delta1-Piperideine-2-carboxylate + NADH + H+ (R02201, EC 1.5.1.1). Catalysed by 1-piperideine-2-carboxylate/1-pyrroline-2-carboxylate reductase [NAD(P)H]: 133858273.
- Delta1-Piperideine-2-carboxylate => L-Pipecolate. L-Pipecolate + NADP+ <=> Delta1-Piperideine-2-carboxylate + NADPH + H+ (R02203, EC 1.5.1.1). Catalysed by 1-piperideine-2-carboxylate/1-pyrroline-2-carboxylate reductase [NAD(P)H]: 133858273.
- Cadaverine => 5-Aminopentanal. Cadaverine + H2O + Oxygen <=> 5-Aminopentanal + Ammonia + Hydrogen peroxide (R06740, EC 1.4.3.21). Catalysed by primary-amine oxidase: 133855052, 133860379, 133866108, 133874768, 133882417, 133882434, 133882452.
- L-Phenylalanine <=> Phenylpyruvate. L-Phenylalanine + 2-Oxoglutarate <=> Phenylpyruvate + L-Glutamate (R00694, EC 2.6.1.1, 2.6.1.5, 2.6.1.9). Catalysed by aspartate aminotransferase, chloroplastic: 133871162; tyrosine aminotransferase: 133860762, 133860928, 133860942, 133861032, 133861823, 133875561; histidinol-phosphate aminotransferase: 133865692; aspartate aminotransferase, cytoplasmic: 133870818; aspartate aminotransferase, mitochondrial: 133861295, 133874113, 133874307; bifunctional aspartate aminotransferase and glutamate/aspartate-prephenate aminotransferase: 133857426, 133873233.
- N-Methylputrescine => 1-Methylpyrrolinium. N-Methylputrescine + Oxygen + H+ <=> 1-Methylpyrrolinium + Hydrogen peroxide + Ammonia (R04027, EC 1.4.3.21). Catalysed by primary-amine oxidase: 133855052, 133860379, 133866108, 133874768, 133882417, 133882434, 133882452.
- Tropinone => Tropine. Tropine + NADP+ <=> Tropinone + NADPH + H+ (R02832, EC 1.1.1.206). Catalysed by tropinone reductase I: 133862319, 133862842, 133862844, 133874274, 133875301, 133875375, 133876900, 133877161, 133877162, 133877421, 133877422, 133877767, 133877769, 133877770, 133877778, 133877901, 133877902, 133877903, 133877904, 133877973, 133877974, 133878079, 133878522, 133878523.
- Links Nicotinate and N-Methylnicotinate. S-Adenosyl-L-methionine + Nicotinate <=> S-Adenosyl-L-homocysteine + N-Methylnicotinate (R01721, EC 2.1.1.7). Catalysed by nicotinate N-methyltransferase: 133872345.

Name of this pathway: Tropane, piperidine and pyridine alkaloid biosynthesis - Alnus glutinosa (common alder)
KEGG pathway aglu00960
Class: Metabolism > Biosynthesis of other secondary metabolites
